Oxidoreductases: acting on superoxide as acceptor (EC 1.15) in the metabolic network seed_Seed190650_1 of Caulobacter vibrioides (strain ATCC 19089 / CIP 103742 / CB 15) (Caulobacter crescentus)

- superoxide:superoxide oxidoreductase (rxn00206): 2 superoxide + 2 H(+) => H2O2 + O2 [cytoplasm]. Genes: peg.1570 or peg.3531. EC 1.15.1.1
